Pathway: RNA degradation - Halomonas sp. R57-5
KEGG pathway ham03018
Organism: Halomonas sp. R57-5 (Prokaryotes > Bacteria > other Gammaproteobacteria > Halomonas)
Projected from a reference pathway through KEGG orthologs, so not all of it need apply to this organism.
Class: Genetic Information Processing > Folding, sorting and degradation

Genes
  HALO3228: RNA pyrophosphohydrolase [K08311; EC 3.6.1.-]
  HALO2902: Ribonuclease E [K08300; EC 3.1.26.12]
  HALO2862: ATP-dependent RNA helicase RhlB [K03732; EC 5.6.2.7]
  HALO3840: Enolase-2-phospho-D-glycerate hydro-lyase [K01689; EC 4.2.1.11]
  HALO4198: Polyribonucleotide nucleotidyltransferase [K00962; EC 2.7.7.8]
  HALO2269: ATP-dependent RNA helicase rhlE [K11927; EC 5.6.2.7]
  HALO2066: ATP-dependent RNA helicase [K11927; EC 5.6.2.7]
  HALO1709: Ribonuclease R [K12573; EC 3.1.13.1]
  HALO3592: DEAD-like helicase [K05592; EC 5.6.2.7]
  HALO3997: ATP-dependent DNA helicase recQ [K03654; EC 5.6.2.4]
  HALO0810: DNA helicase, ATP-dependent, RecQ type, bacterial [K03654; EC 5.6.2.4]
  HALO4046: Transcription termination factor Rho-ATP-dependent helicase Rho [K03628]
  HALO2065: Transcription termination factor Rho [K03628]
  HALO2243: Ribonuclease J 1 [K12574; EC 3.1.-.-]
  HALO4222: Chaperone protein DnaK [K04043]
  HALO2646: 60 kDa chaperonin [K04077; EC 5.6.1.7]
  HALO2998: RNA-binding protein Hfq [K03666]
  HALO1035: Polyphosphate kinase [K00937; EC 2.7.4.1]
  HALO4191: Poly(A) polymerase, PcnB [K00970; EC 2.7.7.19]
